One subsystem of Gut microbiome atlas model msp_0685, a genome-scale metabolic model of unclassified Clostridiales 2 (metagenomic species pangenome msp_0685): 6 reactions.
The model file names no subsystems; reactions are grouped by the subsystem or pathway that their identifiers have in BiGG, VMH, KEGG or MetaCyc, so a group may be only a fragment of its pathway.

1. ATP:pyruvate,orthophosphate phosphotransferase, EC 2.7.9.1
   PPi + AMP + Phosphoenolpyruvate → ATP + Phosphate + Pyruvate + H+  (cytosol)

2. Acetyl-CoA:formate C-acetyltransferase, EC 2.3.1.54
   CoA + Pyruvate → Acetyl-CoA + Formate  (cytosol)

3. Acetyl adenylate:CoA ligase (AMP-forming), EC 6.2.1.1
   CoA + Acetyl adenylate → AMP + Acetyl-CoA  (cytosol)

4. Acetate:CoA ligase (AMP-forming), EC 6.2.1.1
   PPi + Acetyl adenylate → ATP + Acetate + H+  (cytosol)

5. S-(2-Hydroxyacyl)glutathione hydrolase, EC 3.1.2.6
   H2O + (R)-S-Lactoylglutathione → GSH + H+ + D-Lactate  (cytosol)

6. NTP:pyruvate O2-phosphotransferase, EC 2.7.1.40
   Phosphoenolpyruvate + NDP → Pyruvate + NTP  (cytosol)

Subsystem: Pyruvate metabolism